A KEGG organism pathway
Organism: Modestobacter italicus (Prokaryotes > Bacteria > Actinomycetota > Modestobacter)
The steps and any description are KEGG's general ones. This genome's genes are matched to them by orthology.

Reaction sequence 1 (genes listed for only part of it)
(1) Phenylacetic acid => Phenylacetyl-CoA. ATP + Phenylacetic acid + CoA <=> AMP + Diphosphate + Phenylacetyl-CoA (R02539, EC 6.2.1.30). Catalysed by phenylacetate-CoA ligase: paaK (MODMU_2295).
(2) Phenylacetyl-CoA => 2-(1,2-Epoxy-1,2-dihydrophenyl)acetyl-CoA. Phenylacetyl-CoA + Oxygen + NADPH + H+ <=> 2-(1,2-Epoxy-1,2-dihydrophenyl)acetyl-CoA + H2O + NADP+ (R09838, EC 1.14.13.149). Catalysed by ring-1,2-phenylacetyl-CoA epoxidase subunit PaaA: paaA (MODMU_2294); ring-1,2-phenylacetyl-CoA epoxidase subunit PaaB: paaB (MODMU_2293); ring-1,2-phenylacetyl-CoA epoxidase subunit PaaC: paaC (MODMU_2292); ring-1,2-phenylacetyl-CoA epoxidase subunit PaaD: paaD (MODMU_2291); ring-1,2-phenylacetyl-CoA epoxidase subunit PaaE: paaE (MODMU_2290).
(3) 2-(1,2-Epoxy-1,2-dihydrophenyl)acetyl-CoA <=> 2-Oxepin-2(3H)-ylideneacetyl-CoA (R09837, EC 5.3.3.18). Catalysed by 2-(1,2-epoxy-1,2-dihydrophenyl)acetyl-CoA isomerase: fadB (MODMU_0043), MODMU_0937.
(4) 2-Oxepin-2(3H)-ylideneacetyl-CoA => 3-Oxo-5,6-dehydrosuberyl-CoA semialdehyde. 2-Oxepin-2(3H)-ylideneacetyl-CoA + H2O <=> 3-Oxo-5,6-dehydrosuberyl-CoA semialdehyde (R09836, EC 3.3.2.12). Catalysed by oxepin-CoA hydrolase / 3-oxo-5,6-dehydrosuberyl-CoA semialdehyde dehydrogenase: paaZ (MODMU_2297).
(5) 3-Oxo-5,6-dehydrosuberyl-CoA semialdehyde => 3-Oxo-5,6-dehydrosuberyl-CoA. 3-Oxo-5,6-dehydrosuberyl-CoA semialdehyde + NADP+ + H2O <=> 3-Oxo-5,6-dehydrosuberyl-CoA + NADPH + H+ (R09820, EC 1.2.1.91). Catalysed by oxepin-CoA hydrolase / 3-oxo-5,6-dehydrosuberyl-CoA semialdehyde dehydrogenase: paaZ.
(6) 3-Oxo-5,6-dehydrosuberyl-CoA => 5-Carboxy-2-pentenoyl-CoA. 3-Oxo-5,6-dehydrosuberyl-CoA + CoA <=> 5-Carboxy-2-pentenoyl-CoA + Acetyl-CoA (R09839, EC 2.3.1.223). Catalysed by 2-(1,2-epoxy-1,2-dihydrophenyl)acetyl-CoA isomerase: fadB, MODMU_0937.
(7) 5-Carboxy-2-pentenoyl-CoA => (3S)-3-Hydroxyadipyl-CoA. 5-Carboxy-2-pentenoyl-CoA + H2O <=> (3S)-3-Hydroxyadipyl-CoA (R06942, EC 4.2.1.17). Catalysed by enoyl-CoA hydratase: MODMU_5083.
(8) (3S)-3-Hydroxyadipyl-CoA => 3-Oxoadipyl-CoA. (3S)-3-Hydroxyadipyl-CoA + NAD+ <=> 3-Oxoadipyl-CoA + NADH + H+ (R06941, EC 1.1.1.157). Catalysed by 3-hydroxybutyryl-CoA dehydrogenase: mmgB (MODMU_0044), MODMU_4527.
(9) 3-Oxoadipyl-CoA => Succinyl-CoA. Reaction R00829. No gene is listed for this step.

Further reactions
  trans-Cinnamate => cis-3-(3-Carboxyethenyl)-3,5-cyclohexadiene-1,2-diol. trans-Cinnamate + Oxygen + NADH + H+ <=> cis-3-(3-Carboxyethenyl)-3,5-cyclohexadiene-1,2-diol + NAD+ (R06783, EC 1.14.12.19). Catalysed by 3-phenylpropionate/trans-cinnamate dioxygenase ferredoxin component: sufE (MODMU_3610), hcaC (MODMU_2893).
  trans-3-Hydroxycinnamate => trans-2,3-Dihydroxycinnamate. trans-3-Hydroxycinnamate + Oxygen + NADH + H+ <=> trans-2,3-Dihydroxycinnamate + H2O + NAD+ (R06787, EC 1.14.13.127). Catalysed by 3-(3-hydroxy-phenyl)propionate hydroxylase: MODMU_5405, MODMU_2466.
  3-(3-Hydroxyphenyl)propanoic acid => 3-(2,3-Dihydroxyphenyl)propanoate. 3-(3-Hydroxyphenyl)propanoic acid + Oxygen + NADH + H+ <=> 3-(2,3-Dihydroxyphenyl)propanoate + H2O + NAD+ (R06786, EC 1.14.13.127). Catalysed by 3-(3-hydroxy-phenyl)propionate hydroxylase: MODMU_5405, MODMU_2466.
  Phenylpropanoate => cis-3-(Carboxy-ethyl)-3,5-cyclo-hexadiene-1,2-diol. Phenylpropanoate + Oxygen + NADH + H+ <=> cis-3-(Carboxy-ethyl)-3,5-cyclo-hexadiene-1,2-diol + NAD+ (R06782, EC 1.14.12.19). Catalysed by 3-phenylpropionate/trans-cinnamate dioxygenase ferredoxin component: sufE, hcaC.
  Phenylacetyl-CoA => Phenylacetic acid. Phenylacetyl-CoA + H2O <=> Phenylacetic acid + CoA (R09840, EC 3.1.2.-). Catalysed by acyl-CoA thioesterase: MODMU_0543.
  Phenylpyruvate <=> L-Phenylalanine. L-Phenylalanine + 2-Oxoglutarate <=> Phenylpyruvate + L-Glutamate (R00694, EC 2.6.1.1, 2.6.1.9). Catalysed by aspartate aminotransferase: asp (MODMU_4938); histidinol-phosphate aminotransferase: MODMU_0619, hisC (MODMU_3432), hisC (MODMU_4819).
  Phenylpyruvate => 2-Hydroxyphenylacetate. Phenylpyruvate + Oxygen <=> 2-Hydroxyphenylacetate + CO2 (R01372, EC 1.13.11.27). Catalysed by 4-hydroxyphenylpyruvate dioxygenase: hpd (MODMU_2215).
  2-Phenylacetamide => Phenylacetic acid. 2-Phenylacetamide + H2O <=> Phenylacetic acid + Ammonia (R02540, EC 3.5.1.4). Catalysed by amidase: MODMU_5500, amiB (MODMU_3640), zhuL (MODMU_1497), MODMU_2129, amdA (MODMU_0320), amiB (MODMU_1550), amdA (MODMU_1503), fmdA (MODMU_1809).
  L-Phenylalanine => Phenethylamine. L-Phenylalanine <=> Phenethylamine + CO2 (R00699, EC 4.1.1.28). Catalysed by aromatic-L-amino-acid/L-tryptophan decarboxylase: ELI (MODMU_3399).
  Phenethylamine <=> Phenylacetaldehyde. Phenethylamine + Oxygen + H2O <=> Phenylacetaldehyde + Ammonia + Hydrogen peroxide (R02613, EC 1.4.3.21). Catalysed by primary-amine oxidase: MODMU_4206, maoI (MODMU_2097).
  Phenylethyl alcohol <=> Phenylacetaldehyde. Phenylethyl alcohol + NAD+ <=> Phenylacetaldehyde + NADH + H+ (R02611, EC 1.1.1.90). Catalysed by aryl-alcohol dehydrogenase: xylB (MODMU_2856), MODMU_2388.

The pathway described above: Phenylalanine metabolism - Modestobacter italicus
KEGG pathway mmar00360
Class: Metabolism > Amino acid metabolism
